One subsystem of AGORA2 Intestinimonas butyriciproducens AF211, a genome-scale metabolic model of Intestinimonas butyriciproducens AF211, version 2.01: 62 reactions and 27 genes.
Reactions are grouped by the subsystem they have in other AGORA2 strains.

1. CDP-glycerol polyglycerophosphate glycerophosphotransferase
   N-Acetyl-beta-D-mannosaminyl-1,4-N-acetyl-D- glucosaminyldiphosphoundecaprenol + 45 CDPglycerol <=> 45 CMP + 45 proton + Prenol-45n teichoic acid  (cytoplasm)

2. D-alanine-polyphosphoribitol ligase
   45 D-alanine + 45 ATP + Prenol-45n teichoic acid => 45 AMP + 45 Water + 45 Diphosphate + Prenol-45n teichoic acid-alanine substituted  (cytoplasm)

3. Teichoic acid D-alanine substituted export
   Peptidoglycan polymer (n-1 subunits) + Prenol-45n teichoic acid-alanine substituted <=> glycerol teichoic acid (n=45), linked, D-ala substituted + Undecaprenyl phosphate  (cytoplasm)
   Genes: unknown gene and IB211_RS09860

4. UDP-N-acetylglucosamine:undecaprenylphosphate N-acetylglucosamine -1-phosphate transferase, EC 2.7.8.33
   UDP-N-acetyl-alpha-D-glucosamine(2-) + Undecaprenyl phosphate => UMP + Undecaprenyl diphospho N-acetyl-glucosamine  (cytoplasm)
   Genes: IB211_RS09610

5. Minor teichoic acid synthesis (n=30)
   Water + 30 UDP-N-acetyl-D-galactosamine(2-) + 30 UDPglucose <=> minor teichoic acid (acetylgalactosamine glucose phosphate, n=30) + 30 UDP + 30 UMP  (cytoplasm)

6. phospho-N-acetylmuramoyl-pentapeptide-transferase (gamma-glutamate), EC 2.7.8.13
   UDP-N-acetylmuramoyl-L-alanyl-gamma-D-glutamyl-L-lysyl-D-alanyl-D-alanine + Undecaprenyl phosphate => Undecaprenyl-diphospho-N-acetylmuramoyl-L-alanyl-gamma-D-glutamyl-L-lysyl-D-alanyl-D-alanine + UMP  (cytoplasm)
   Genes: IB211_RS04790

7. UDP-N-acetylglucosamine-N-acetylmuramyl-(pentapeptide)pyrophosphoryl-undecaprenol N-acetylglucosamine transferase, EC 2.4.1.227
   Undecaprenyl-diphospho-N-acetylmuramoyl-L-alanyl-gamma-D-glutamyl-L-lysyl-D-alanyl-D-alanine + UDP-N-acetyl-alpha-D-glucosamine(2-) => proton + Undecaprenyl-diphospho-N-acetylmuramoyl-(N-acetylglucosamine)-L-alanyl-gamma-D-glutamyl-L-lysyl-D-alanyl-D-alanine + UDP  (cytoplasm)
   Genes: IB211_RS04800

8. glutamine synthetase (uaaGgla), EC 6.3.1.2
   ATP + Ammonium + Undecaprenyl-diphospho-N-acetylmuramoyl-(N-acetylglucosamine)-L-alanyl-gamma-D-glutamyl-L-lysyl-D-alanyl-D-alanine => ADP + proton + hydrogenphosphate + Undecaprenyl-diphospho-N-acetylmuramoyl-(N-acetylglucosamine)-L-alanyl-D-isoglutaminyl-L-lysyl-D-alanyl-D-alanine  (cytoplasm)
   Genes: IB211_RS06625

9. phospho-N-acetylmuramoyl-pentapeptide-transferase (meso-2,6-diaminopimelate), EC 2.7.8.13
   Undecaprenyl phosphate + UDP-N-acetylmuramoyl-L-alanyl-D-glutamyl-meso-2,6-diaminopimeloyl-D-alanyl-D-alanine => Undecaprenyl-diphospho-N-acetylmuramoyl-L-alanyl-D-glutamyl-meso-2,6-diaminopimeloyl-D-alanyl-D-alanine + UMP  (cytoplasm)
   Genes: IB211_RS04790

10. UDP-N-acetylglucosamine-N-acetylmuramyl-(pentapeptide)pyrophosphoryl-undecaprenol N-acetylglucosamine transferase, EC 2.4.1.227
   UDP-N-acetyl-alpha-D-glucosamine(2-) + Undecaprenyl-diphospho-N-acetylmuramoyl-L-alanyl-D-glutamyl-meso-2,6-diaminopimeloyl-D-alanyl-D-alanine => proton + Undecaprenyl-diphospho-N-acetylmuramoyl-(N-acetylglucosamine)-L-ala-D-glu-meso-2,6-diaminopimeloyl-D-ala-D-ala + UDP  (cytoplasm)
   Genes: IB211_RS04800

11. glutamine synthetase (uaagmda), EC 6.3.1.2
   ATP + Ammonium + Undecaprenyl-diphospho-N-acetylmuramoyl-(N-acetylglucosamine)-L-ala-D-glu-meso-2,6-diaminopimeloyl-D-ala-D-ala => ADP + proton + hydrogenphosphate + Undecaprenyl-diphospho-N-acetylmuramoyl-(N-acetylglucosamine)-L-alanyl-D-glutaminyl-meso-2,6-diaminopimeloyl-D-alanyl-D-alanine  (cytoplasm)
   Genes: IB211_RS06625

12. Peptidoglycan subunit synthesis
   Peptidoglycan polymer (n-1 subunits) + proton + Undecaprenyl-diphospho-N-acetylmuramoyl-(N-acetylglucosamine)-L-ala-D-glu-meso-2,6-diaminopimeloyl-D-ala-D-ala => Peptidoglycan polymer (n subunits) + Carbon dioxide + Undecaprenyl diphosphate  (cytoplasm)
   Genes: IB211_RS09885

13. undecaprenyl-diphosphatase, EC 3.6.1.27
   Water + Undecaprenyl diphosphate => proton + hydrogenphosphate + Undecaprenyl phosphate  (cytoplasm)
   Genes: IB211_RS09645

14. Teichoic acid glucose substituted export
   Peptidoglycan polymer (n-1 subunits) + Prenol-45n teichoic acid-glucose substituted <=> glycerol teichoic acid (n=45), linked, glucose substituted + Undecaprenyl phosphate  (cytoplasm)
   Genes: IB211_RS09860 and unknown gene

15. Teichoic acid unsubstituted export
   Peptidoglycan polymer (n-1 subunits) + Prenol-45n teichoic acid <=> glycerol teichoic acid (n=45), linked, unsubstituted + Undecaprenyl phosphate  (cytoplasm)
   Genes: IB211_RS09860 and unknown gene

16. Polyglycerol-phosphate alpha-glucosyltransferase
   Prenol-45n teichoic acid + 45 UDPglucose <=> 45 proton + Prenol-45n teichoic acid-glucose substituted + 45 UDP  (cytoplasm)

17. Ethanolamine ammonia-lyase, EC 4.3.1.7
   Ethanolamine => Acetaldehyde + Ammonium  (cytoplasm)
   Genes: IB211_RS11110 or IB211_RS12465 or IB211_RS11135 or IB211_RS11130 or IB211_RS12460 or IB211_RS11105

18. glucosamine-1-phosphate N-acetyltransferase, EC 2.3.1.157
   Acetyl-CoA + D-Glucosamine 1-phosphate => N-Acetyl-D-glucosamine 1-phosphate + Coenzyme A + proton  (cytoplasm)
   Genes: IB211_RS15685 and IB211_RS15685

19. glutamine synthetase (uaaAgld), EC 6.3.1.2
   ATP + Ammonium + Undecaprenyl-diphospho-N-acetylmuramoyl-(N-acetylglucosamine)-L-alanyl-D-glutamyl-L-lysyl-D-alanyl-D-alanine => ADP + proton + hydrogenphosphate + Undecaprenyl-diphospho-N-acetylmuramoyl-(N-acetylglucosamine)-L-alanyl-D-glutaminyl-L-lysyl-D-alanyl-D-alanine  (cytoplasm)
   Genes: IB211_RS06625

20. Hexadecanoyl(palmitoyl)-glycerol-3-phosphate O-acyltransferase
   Glycerol 3-phosphate + fa6coa,Iso-C16:0 CoA Isohexadecanoyl-CoA <=> 1-hexadecanoyl-sn-glycerol 3-phosphate + Coenzyme A  (cytoplasm)
   Genes: IB211_RS10360 and (IB211_RS07360 or IB211_RS08155)

21. isoheptadecanoyl-UDP-glucosyltransferase (monoglucosyl)
   1,2-Diisoheptadecanoyl-sn-glycerol + UDPglucose <=> proton + Monoglucosyl-1,2 diisoheptadecanoylglycerol + UDP  (cytoplasm)
   Genes: IB211_RS04100

22. isoheptadecanoyl-UDP-glucosyltransferase (diglucosyl)
   Monoglucosyl-1,2 diisoheptadecanoylglycerol + UDPglucose <=> Diglucosyl-1,2 diisoheptadecanoylglycerol + proton + UDP  (cytoplasm)
   Genes: IB211_RS04100

23. isoheptadecanoyl-lipoteichoic acid synthesis (n=24), linked, unsubstituted, EC 2.7.8.12
   24 CDPglycerol + Diglucosyl-1,2 diisoheptadecanoylglycerol <=> 24 CMP + 24 proton + Isoheptadecanoyllipoteichoic acid (n=24), linked, unsubstituted  (cytoplasm)

24. Isoheptadecanoyl-lipoteichoic acid synthesis n=24 linked glucose substituted
   Isoheptadecanoyllipoteichoic acid (n=24), linked, unsubstituted + 24 UDPglucose <=> 24 proton + Isoheptadecanoyllipoteichoic acid (n=24), linked, glucose substituted + 24 UDP  (cytoplasm)

25. Isoheptadecanoyl-lipoteichoic acid synthesis n=24 unlinked D-alanine substituted
   24 D-alanine + 24 ATP + Isoheptadecanoyllipoteichoic acid (n=24), linked, unsubstituted => 24 AMP + 24 Water + Isoheptadecanoyllipoteichoic acid (n=24), linked, D-alanine substituted + 24 Diphosphate  (cytoplasm)

26. isoheptadecanoyl-lipoteichoic acid synthesis (n=24), linked, N-acetylglucosamine substituted, EC 2.7.8.-
   Isoheptadecanoyllipoteichoic acid (n=24), linked, unsubstituted + 24 UDP-N-acetyl-alpha-D-glucosamine(2-) <=> 24 proton + Isoheptadecanoyllipoteichoic acid (n=24), linked, N-acetyl-D-glucosamine + 24 UDP  (cytoplasm)
   Genes: IB211_RS09610

27. isopentadecanoyl-UDP-glucosyltransferase (monoglucosyl)
   1,2-Diisopentadecanoyl-sn-glycerol + UDPglucose <=> proton + Monoglucosyl-1,2 diisopentadecanoylglycerol + UDP  (cytoplasm)
   Genes: IB211_RS04100

28. isopentadecanoyl-UDP-glucosyltransferase (diglucosyl)
   Monoglucosyl-1,2 diisopentadecanoylglycerol + UDPglucose <=> Diglucosyl-1,2 diisopentadecanoylglycerol + proton + UDP  (cytoplasm)
   Genes: IB211_RS04100

29. isotetradecanoyl-UDP-glucosyltransferase (monoglucosyl)
   1,2-Diisotetradecanoyl-sn-glycerol + UDPglucose <=> proton + Monoglucosyl-1,2 diisotetradecanoylglycerol + UDP  (cytoplasm)
   Genes: IB211_RS04100

30. isotetradecanoyl-UDP-glucosyltransferase (diglucosyl)
   Monoglucosyl-1,2 diisotetradecanoylglycerol + UDPglucose <=> Diglucosyl-1,2 diisotetradecanoylglycerol + proton + UDP  (cytoplasm)
   Genes: IB211_RS04100

31. isohexadecanoyl-UDP-glucosyltransferase (monoglucosyl)
   1,2-Diisohexadecanoyl-sn-glycerol + UDPglucose <=> proton + Monoglucosyl-1,2 diisohexadecanoylglycerol + UDP  (cytoplasm)
   Genes: IB211_RS04100

32. isohexadecanoyl-UDP-glucosyltransferase (diglucosyl)
   Monoglucosyl-1,2 diisohexadecanoylglycerol + UDPglucose <=> Diglucosyl-1,2 diisohexadecanoylglycerol + proton + UDP  (cytoplasm)
   Genes: IB211_RS04100

33. Myristoyl-UDP-glucosyltransferase monoglucosyl
   1,2-Diacyl-sn-glycerol (ditetradecanoyl, n-C14:0) + UDPglucose <=> proton + Monoglucosyl-1,2 dimyristoylglycerol + UDP  (cytoplasm)
   Genes: IB211_RS04100

34. Myristoyl-UDP-glucosyltransferase diglucosyl
   Monoglucosyl-1,2 dimyristoylglycerol + UDPglucose <=> Diglucosyl-1,2 dimyristoylglycerol + proton + UDP  (cytoplasm)
   Genes: IB211_RS04100

35. phosphoglucosamine mutase, EC 5.4.2.10
   D-Glucosamine 1-phosphate <=> D-Glucosamine 6-phosphate  (cytoplasm)
   Genes: IB211_RS07830 or IB211_RS13720

36. Palmitoyl-UDP-glucosyltransferase monoglucosyl
   1,2-Diacyl-sn-glycerol (dihexadecanoyl, n-C16:0) + UDPglucose <=> proton + Monoglucosyl-1,2 dipalmitoylglycerol + UDP  (cytoplasm)
   Genes: IB211_RS04100

37. Palmitoyl-UDP-glucosyltransferase diglucosyl
   Monoglucosyl-1,2 dipalmitoylglycerol + UDPglucose <=> Diglucosyl-1,2 dipalmitoylglycerol + proton + UDP  (cytoplasm)
   Genes: IB211_RS04100

38. Stearoyl-glycerol-3-phosphate O-acyltransferase
   Glycerol 3-phosphate + Stearoyl-CoA (n-C18:0CoA) => 1-octadecanoyl-sn-glycerol 3-phosphate + Coenzyme A  (cytoplasm)
   Genes: (IB211_RS07360 or IB211_RS08155) and IB211_RS10360

39. Stearoyl-UDP-glucosyltransferase monoglucosyl
   1,2-Diacyl-sn-glycerol (dioctadecanoyl, n-C18:0) + UDPglucose => proton + Monoglucosyl-1,2 distearoylglycerol + UDP  (cytoplasm)
   Genes: IB211_RS04100

40. Stearoyl-UDP-glucosyltransferase diglucosyl
   Monoglucosyl-1,2 distearoylglycerol + UDPglucose => Diglucosyl-1,2 distearoylglycerol + proton + UDP  (cytoplasm)
   Genes: IB211_RS04100

41. stearoyl-lipoteichoic acid synthesis (n=24), linked, unsubstituted, EC 2.7.8.12
   24 CDPglycerol + Diglucosyl-1,2 distearoylglycerol <=> 24 CMP + 24 proton + Stearoyllipoteichoic acid (n=24), linked, unsubstituted  (cytoplasm)

42. Stearoyl-lipoteichoic acsd synthesis n=24 linked glucose substituted
   Stearoyllipoteichoic acid (n=24), linked, unsubstituted + 24 UDPglucose <=> 24 proton + Stearoyllipoteichoic acid (n=24), linked, glucose substituted + 24 UDP  (cytoplasm)

43. Stearoyl-lipoteichoic acid synthesis n=24 unlinked D-alanine substituted
   24 D-alanine + 24 ATP + Stearoyllipoteichoic acid (n=24), linked, unsubstituted => 24 AMP + 24 Water + 24 Diphosphate + Stearoyllipoteichoic acid (n=24), linked, D-alanine substituted  (cytoplasm)

44. stearoyl-lipoteichoic acid synthesis (n=24), linked, N-acetylglucosamine substituted, EC 2.7.8.-
   Stearoyllipoteichoic acid (n=24), linked, unsubstituted + 24 UDP-N-acetyl-alpha-D-glucosamine(2-) <=> 24 proton + Stearoyllipoteichoic acid (n=24), linked, N-acetyl-D-glucosamine + 24 UDP  (cytoplasm)
   Genes: IB211_RS09610

45. Tetradecanoyl-CoA(myristoyl)-glycerol-3-phosphate O-acyltransferase
   Glycerol 3-phosphate + Tetradecanoyl-CoA (n-C14:0CoA) <=> 1-tetradecanoyl-sn-glycerol 3-phosphate + Coenzyme A  (cytoplasm)
   Genes: (IB211_RS07360 or IB211_RS08155) and IB211_RS10360

46. DTDP-4-Dehydrorhamnose 3, 5-Epimerase, EC 5.1.3.13
   dTDP-4-dehydro-6-deoxy-alpha-D-glucose(2-) => dTDP-4-dehydro-6-deoxy-L-mannose(2-)  (cytoplasm)
   Genes: IB211_RS09820

47. anteisoheptadecanoyl-lipoteichoic acid synthesis (n=24), linked, unsubstituted, EC 2.7.8.12
   24 CDPglycerol + Diglucosyl-1,2 dianteisoheptadecanoylglycerol <=> Anteisoheptadecanoyllipoteichoic acid (n=24), linked, unsubstituted + 24 CMP + 24 proton  (cytoplasm)

48. Anteisoheptadecanoyl-lipoteichoic acid synthesis n=24 linked glucose substituted
   Anteisoheptadecanoyllipoteichoic acid (n=24), linked, unsubstituted + 24 UDPglucose <=> Anteisoheptadecanoyllipoteichoic acid (n=24), linked, glucose substituted + 24 proton + 24 UDP  (cytoplasm)

49. Anteisoheptadecanoyl-lipoteichoic acid synthesis n=24 unlinked D-alanine substituted
   Anteisoheptadecanoyllipoteichoic acid (n=24), linked, unsubstituted + 24 D-alanine + 24 ATP => Anteisoheptadecanoyllipoteichoic acid (n=24), linked, D-alanine substituted + 24 AMP + 24 Water + 24 Diphosphate  (cytoplasm)

50. anteisoheptadecanoyl-lipoteichoic acid synthesis (n=24), linked, N-acetylglucosamine substituted, EC 2.7.8.-
   Anteisoheptadecanoyllipoteichoic acid (n=24), linked, unsubstituted + 24 UDP-N-acetyl-alpha-D-glucosamine(2-) <=> Anteisoheptadecanoyllipoteichoic acid (n=24), linked, N-acetyl-D-glucosamine + 24 proton + 24 UDP  (cytoplasm)
   Genes: IB211_RS09610

51. myristoyl-lipoteichoic acid synthesis (n=24), linked, N-acetylglucosamine substituted, EC 2.7.8.-
   Myristoyllipoteichoic acid (n=24), linked, unsubstituted + 24 UDP-N-acetyl-alpha-D-glucosamine(2-) <=> 24 proton + Myristoyllipoteichoic acid (n=24), linked, N-acetyl-D-glucosamine + 24 UDP  (cytoplasm)
   Genes: IB211_RS09610

52. palmitoyl-lipoteichoic acid synthesis (n=24), linked, N-acetylglucosamine substituted, EC 2.7.8.-
   Palmitoyllipoteichoic acid (n=24), linked, unsubstituted + 24 UDP-N-acetyl-alpha-D-glucosamine(2-) <=> 24 proton + Palmitoyllipoteichoic acid (n=24), linked, N-acetyl-D-glucosamine + 24 UDP  (cytoplasm)
   Genes: IB211_RS09610

53. anteisopentadecanoyl-lipoteichoic acid synthesis (n=24), linked, N-acetylglucosamine substituted, EC 2.7.8.-
   Anteisopentadecanoyllipoteichoic acid (n=24), linked, unsubstituted + 24 UDP-N-acetyl-alpha-D-glucosamine(2-) <=> Anteisopentadecanoyllipoteichoic acid (n=24), linked, N-acetyl-D-glucosamine + 24 proton + 24 UDP  (cytoplasm)
   Genes: IB211_RS09610

54. isotetradecanoyl-lipoteichoic acid synthesis (n=24), linked, N-acetylglucosamine substituted, EC 2.7.8.-
   Isotetradecanoyllipoteichoic acid (n=24), linked, unsubstituted + 24 UDP-N-acetyl-alpha-D-glucosamine(2-) <=> 24 proton + Isotetradecanoyllipoteichoic acid (n=24), linked, N-acetyl-D-glucosamine + 24 UDP  (cytoplasm)
   Genes: IB211_RS09610

55. isopentadecanoyl-lipoteichoic acid synthesis (n=24), linked, N-acetylglucosamine substituted, EC 2.7.8.-
   Isopentadecanoyllipoteichoic acid (n=24), linked, unsubstituted + 24 UDP-N-acetyl-alpha-D-glucosamine(2-) <=> 24 proton + Isopentadecanoyllipoteichoic acid (n=24), linked, N-acetyl-D-glucosamine + 24 UDP  (cytoplasm)
   Genes: IB211_RS09610

56. isohexadecanoyl-lipoteichoic acid synthesis (n=24), linked, N-acetylglucosamine substituted, EC 2.7.8.-
   Isohexadecanoyllipoteichoic acid (n=24), linked, unsubstituted + 24 UDP-N-acetyl-alpha-D-glucosamine(2-) <=> 24 proton + Isohexadecanoyllipoteichoic acid (n=24), linked, N-acetyl-D-glucosamine + 24 UDP  (cytoplasm)
   Genes: IB211_RS09610

57. UDP-N-acetylenolpyruvoylglucosamine reductase, EC 1.1.1.158
   proton + Nicotinamide adenine dinucleotide phosphate - reduced + UDP-N-acetyl-3-O-(1-carboxyvinyl)-D-glucosamine => Nicotinamide adenine dinucleotide phosphate + UDP-N-acetylmuramate  (cytoplasm)
   Genes: IB211_RS06660

58. UDP-N-acetylmuramoyl-L-alanine synthetase, EC 6.3.2.8
   L-alanine + ATP + UDP-N-acetylmuramate => ADP + proton + hydrogenphosphate + UDP-N-acetylmuramoyl-L-alanine  (cytoplasm)
   Genes: IB211_RS04185

59. UDP-N-acetylmuramoyl-L-alanyl-D-glutamate synthetase, EC 6.3.2.9
   ATP + D-Glutamate + UDP-N-acetylmuramoyl-L-alanine => ADP + proton + hydrogenphosphate + UDP-N-acetylmuramoyl-L-alanyl-D-glutamate  (cytoplasm)
   Genes: IB211_RS07795

60. UDP-N-acetylmuramoyl-L-alanyl-D-glutamyl-meso-2,6-diaminopimelate synthetase, EC 6.3.2.13
   meso-2,6-Diaminoheptanedioate + ATP + UDP-N-acetylmuramoyl-L-alanyl-D-glutamate => ADP + proton + hydrogenphosphate + UDP-N-acetylmuramoyl-L-alanyl-D-gamma-glutamyl-meso-2,6-diaminopimelate  (cytoplasm)
   Genes: IB211_RS04785 or IB211_RS16040

61. UDP-N-acetylmuramoyl-L-alanyl-D-glutamyl-meso-2,6-diaminopimeloyl-D-alanyl-D-alanine synthetase, EC 6.3.2.15
   D-Alanyl-D-alanine + ATP + UDP-N-acetylmuramoyl-L-alanyl-D-gamma-glutamyl-meso-2,6-diaminopimelate => ADP + proton + hydrogenphosphate + UDP-N-acetylmuramoyl-L-alanyl-D-glutamyl-meso-2,6-diaminopimeloyl-D-alanyl-D-alanine  (cytoplasm)

62. Undecaprenyl diphosphate synthase, EC 2.5.1.31
   Farnesyl diphosphate + 8 Isopentenyl diphosphate => 8 Diphosphate + Undecaprenyl diphosphate  (cytoplasm)
   Genes: IB211_RS07225

Subsystem: Cell wall biosynthesis